Cell cycle organisation > mitosis and meiosis > sister chromatid separation > spindle assembly checkpoint machinery
Ceratophyllum demersum, MapMan bin assignment (PLAZA 5.0)

Identifier: 13.3.4.5
Parent bin: Cell cycle organisation > mitosis and meiosis > sister chromatid separation
Child terms with annotated genes: Cell cycle organisation > mitosis and meiosis > sister chromatid separation > spindle assembly checkpoint machinery > mitotic checkpoint kinase (BUB1) (1); Cell cycle organisation > mitosis and meiosis > sister chromatid separation > spindle assembly checkpoint machinery > checkpoint protein (BUB3) (1); Cell cycle organisation > mitosis and meiosis > sister chromatid separation > spindle assembly checkpoint machinery > checkpoint protein (MAD1) (1); Cell cycle organisation > mitosis and meiosis > sister chromatid separation > spindle assembly checkpoint machinery > checkpoint protein (MAD2) (1); Cell cycle organisation > mitosis and meiosis > sister chromatid separation > spindle assembly checkpoint machinery > checkpoint protein (MAD3/BUBR1) (1); Cell cycle organisation > mitosis and meiosis > sister chromatid separation > spindle assembly checkpoint machinery > mitotic checkpoint kinase (MPS1) (2); Cell cycle organisation > mitosis and meiosis > sister chromatid separation > spindle assembly checkpoint machinery > checkpoint protein (TANMEI) (1); Cell cycle organisation > mitosis and meiosis > sister chromatid separation > spindle assembly checkpoint machinery > checkpoint protein (RAD17) (1)

Cell cycle organisation > mitosis and meiosis > sister chromatid separation > spindle assembly checkpoint machinery > mitotic checkpoint kinase (BUB1) (1):
- CDE04G1826

Cell cycle organisation > mitosis and meiosis > sister chromatid separation > spindle assembly checkpoint machinery > checkpoint protein (BUB3) (1):
CDE01G0365

Cell cycle organisation > mitosis and meiosis > sister chromatid separation > spindle assembly checkpoint machinery > checkpoint protein (MAD1) (1):
CDE05G2940

Cell cycle organisation > mitosis and meiosis > sister chromatid separation > spindle assembly checkpoint machinery > checkpoint protein (MAD2) (1):
- CDE02G3169

Cell cycle organisation > mitosis and meiosis > sister chromatid separation > spindle assembly checkpoint machinery > checkpoint protein (MAD3/BUBR1) (1):
CDE04G3666

Cell cycle organisation > mitosis and meiosis > sister chromatid separation > spindle assembly checkpoint machinery > mitotic checkpoint kinase (MPS1) (2):
- CDE05G2151
- CDE11G0263

Cell cycle organisation > mitosis and meiosis > sister chromatid separation > spindle assembly checkpoint machinery > checkpoint protein (TANMEI) (1):
CDE05G1328

Cell cycle organisation > mitosis and meiosis > sister chromatid separation > spindle assembly checkpoint machinery > checkpoint protein (RAD17) (1):
CDE06G1261
